Organism: Trifolium pratense
Source: MapMan bin assignment (PLAZA 5.0)

Genes assigned to this bin (2):
- TPR.G23462
- TPR.G29907

MapMan bin: Protein biosynthesis > ribosome biogenesis > small ribosomal subunit (SSU) > SSU processome > pre-40S ribosomal subunit nuclear assembly > MPP10 module > assembly factor (Imp3)
Identifier: 17.1.3.2.1.1.1
Parent bin: Protein biosynthesis > ribosome biogenesis > small ribosomal subunit (SSU) > SSU processome > pre-40S ribosomal subunit nuclear assembly > MPP10 module
